Pathway: Proteasome - Malurus melanocephalus (red-backed fairy wren)
KEGG pathway mmea03050
Organism: Malurus melanocephalus (red-backed fairy wren) (Eukaryotes > Animals > Birds > Passeriformes)
Genes are placed on KEGG's reference pathway by orthology. The organism may not use every step.
Class: Genetic Information Processing > Folding, sorting and degradation

The proteasome is a protein-destroying apparatus involved in many essential cellular functions, such as regulation of cell cycle, cell differentiation, signal transduction pathways, antigen processing for appropriate immune responses, stress signaling, inflammatory responses, and apoptosis. It is capable of degrading a variety of cellular proteins in a rapid and timely fashion and most substrate proteins are modified by ubiquitin before their degradation by the proteasome. The proteasome is a large protein complex consisting of a proteolytic core called the 20S particle and ancillary factors that regulate its activity in various ways. The most common form is the 26S proteasome containing one 20S core particle and two 19S regulatory particles that enable the proteasome to degrade ubiquitinated proteins by an ATP-dependent mechanism. Another form is the immunoproteasome containing two 11S regulatory particles, PA28 alpha and PA28 beta, which are induced by interferon gamma under the conditions of intensified immune response. Other regulatory particles include PA28 gamma and PA200. Although PA28 gamma also belongs to a family of activators of the 20S proteasome, it is localized within the nucleus and forms a homoheptamer. PA28 gamma has been implicated in the regulation of cell cycle progression and apoptosis. PA200 has been identified as a large nuclear protein that stimulates proteasomal hydrolysis of peptides.

Genes:
PSMD3 (130584991): 26S proteasome non-ATPase regulatory subunit 3 isoform X1 [K03033]
PSMD9 (130580358): 26S proteasome non-ATPase regulatory subunit 9 [K06693]
PSMD12 (130575164): 26S proteasome non-ATPase regulatory subunit 12 [K03035]
PSMD11 (130583663): 26S proteasome non-ATPase regulatory subunit 11 [K03036]
PSMD6 (130578919): 26S proteasome non-ATPase regulatory subunit 6 [K03037]
PSMD7 (130584783): 26S proteasome non-ATPase regulatory subunit 7 [K03038]
PSMD13 (130581660): 26S proteasome non-ATPase regulatory subunit 13 [K03039]
PSMD14 (130574420): 26S proteasome non-ATPase regulatory subunit 14 [K03030]
PSMD4 (130587126): 26S proteasome non-ATPase regulatory subunit 4 [K03029]
PSMD2 (130574116): 26S proteasome non-ATPase regulatory subunit 2 [K03028]
PSMD1 (130574150): 26S proteasome non-ATPase regulatory subunit 1 [K03032]
ADRM1 (130581698): proteasomal ubiquitin receptor ADRM1 [K06691]
PSMC2 (130572660): 26S proteasome regulatory subunit 7 [K03061]
PSMC1 (130576159): 26S proteasome regulatory subunit 4 [K03062]
PSMC5 (130587018): 26S proteasome regulatory subunit 8 [K03066]
PSMC6 (130586573): 26S proteasome regulatory subunit 10B [K03064]
PSMC3 (130572738): 26S proteasome regulatory subunit 6A [K03065]
PSME3 (130581454): proteasome activator complex subunit 3 [K06698]
PSME4 (130583007): proteasome activator complex subunit 4 [K06699]
PSMA6 (130573466): proteasome subunit alpha type-6 [K02730; EC 3.4.25.1]
PSMA2 (130581122): proteasome subunit alpha type-2 [K02726; EC 3.4.25.1]
PSMA4 (130575046): proteasome subunit alpha type-4 [K02728; EC 3.4.25.1]
PSMA7 (130581700): proteasome subunit alpha type-7 [K02731; EC 3.4.25.1]
PSMA5 (130578866): proteasome subunit alpha type-5 [K02729; EC 3.4.25.1]
PSMA1 (130575646): LOW QUALITY PROTEIN: proteasome subunit alpha type-1 [K02725; EC 3.4.25.1]
PSMA3 (130577678): proteasome subunit alpha type-3 [K02727; EC 3.4.25.1]
PSMB7 (130577503): proteasome subunit beta type-7 [K02739; EC 3.4.25.1]
PSMB3 (130585721): proteasome subunit beta type-3 [K02735; EC 3.4.25.1]
PSMB2 (130583886): proteasome subunit beta type-2 [K02734; EC 3.4.25.1]
130587306: proteasome subunit beta type-5-like [K02737; EC 3.4.25.1]
PSMB1 (130577932): proteasome subunit beta type-1 [K02732; EC 3.4.25.1]
130587899: proteasome subunit beta type-4-like [K02736; EC 3.4.25.1]
130588042: proteasome subunit beta type-4-like [K02736; EC 3.4.25.1]
IFNG (130580121): interferon gamma [K04687]
PSMF1 (130573559): proteasome inhibitor PI31 subunit [K06700]
POMP (130573885): proteasome maturation protein [K11599]
